A KEGG organism pathway
Organism: Piliocolobus tephrosceles (Ugandan red Colobus) (Eukaryotes > Animals > Mammals > Primates)
The steps and any description are KEGG's general ones. This genome's genes are matched to them by orthology.

Genes
* ATP4A (111529928): potassium-transporting ATPase alpha chain 1 [K01542; EC 7.2.2.19]
* ATP4B (111546384): potassium-transporting ATPase subunit beta [K01543; EC 7.2.2.19]
* ATP6V1A (111543504): V-type proton ATPase catalytic subunit A [K02145; EC 7.1.2.2]
* 111549197: LOW QUALITY PROTEIN: V-type proton ATPase catalytic subunit A-like [K02145; EC 7.1.2.2]
* ATP6V0D1 (111541349): V-type proton ATPase subunit d 1 [K02146]
* ATP6V0D2 (111549714): V-type proton ATPase subunit d 2 [K02146]
* ATP6V1B2 (111545665): V-type proton ATPase subunit B, brain isoform [K02147]
* ATP6V1B1 (111550590): V-type proton ATPase subunit B, kidney isoform [K02147]
* ATP6V1C2 (111531958): V-type H+-transporting ATPase subunit C [K02148]
* ATP6V1C1 (111551504): V-type H+-transporting ATPase subunit C [K02148]
* ATP6V1D (111519923): V-type H+-transporting ATPase subunit D [K02149]
* ATP6V1E1 (111526403): V-type H+-transporting ATPase subunit E [K02150]
* ATP6V1E2 (111550447): V-type H+-transporting ATPase subunit E [K02150]
* ATP6V1F (111550164): V-type H+-transporting ATPase subunit F [K02151]
* ATP6V1G2 (111523944): V-type H+-transporting ATPase subunit G [K02152]
* ATP6V1G1 (111550332): V-type H+-transporting ATPase subunit G [K02152]
* ATP6V0E1 (111547224): V-type H+-transporting ATPase subunit e [K02153]
* 111551480: V-type H+-transporting ATPase subunit e [K02153]
* TCIRG1 (111522440): V-type proton ATPase 116 kDa subunit a [K02154]
* ATP6V0A4 (111524766): V-type proton ATPase 116 kDa subunit a [K02154]
* ATP6V0A1 (111537365): V-type proton ATPase 116 kDa subunit a isoform X1 [K02154]
* ATP6V0A2 (111538596): V-type proton ATPase 116 kDa subunit a [K02154]
* ATP6V0C (111524056): V-type H+-transporting ATPase 16kDa proteolipid subunit [K02155]
* 111543158: V-type H+-transporting ATPase 16kDa proteolipid subunit [K02155]
* 111555320: V-type H+-transporting ATPase 16kDa proteolipid subunit [K02155]
* SLC4A1 (111525789): band 3 anion transport protein [K06573]
* SLC12A7 (111528333): solute carrier family 12 (potassium/chloride transporter), member 7 [K13627]
* CA2 (111553185): carbonic anhydrase 2 isoform X1 [K18245; EC 4.2.1.1]

The pathway described above: Collecting duct acid secretion - Piliocolobus tephrosceles (Ugandan red Colobus)
KEGG pathway pteh04966
Class: Organismal Systems > Excretory system
